Heme A biosynthesis in Jeotgalibacillus alimentarius

Class: Porphyrin-containing compound metabolism. Proteins placed by automatic annotation (unreviewed entries).

Sub-pathway: heme A from heme O
Step 1 of 1: heme a synthase (EC 1.17.99.9). Genes: ctaA (KP77_17140, A0A0C2S8M2)
  Fe(II)-heme o + 2 A + H2O = Fe(II)-heme a + 2 AH2 [RHEA:63388]
